Pathway: alpha-Linolenic acid metabolism - Serratia marcescens WW4
KEGG pathway smw00592
Organism: Serratia marcescens WW4 (Prokaryotes > Bacteria > Enterobacteria > Serratia)
The steps and any description are KEGG's general ones. This genome's genes are matched to them by orthology.
Class: Metabolism > Lipid metabolism

[Reactions]
- 3-Oxo-OPC8-CoA => OPC6-CoA. OPC6-CoA + Acetyl-CoA <=> CoA + 3-Oxo-OPC8-CoA (R07891, EC 2.3.1.16). Catalysed by acetyl-CoA acyltransferase: fadA (SMWW4_v1c02620), fadI (SMWW4_v1c34860).
- 3-Oxo-OPC6-CoA => OPC4-CoA. OPC4-CoA + Acetyl-CoA <=> CoA + 3-Oxo-OPC6-CoA (R07895, EC 2.3.1.16). Catalysed by acetyl-CoA acyltransferase: fadA, fadI.
- 3-Oxo-OPC4-CoA => (+)-7-Isojasmonic acid CoA. (+)-7-Isojasmonic acid CoA + Acetyl-CoA <=> CoA + 3-Oxo-OPC4-CoA (R07899, EC 2.3.1.16). Catalysed by acetyl-CoA acyltransferase: fadA, fadI.
- Phosphatidylcholine => (9Z,12Z,15Z)-Octadecatrienoic acid. Phosphatidylcholine + H2O <=> 1-Acyl-sn-glycero-3-phosphocholine + (9Z,12Z,15Z)-Octadecatrienoic acid (R07859, EC 3.1.1.4). Catalysed by phospholipase A1/A2: pldA (SMWW4_v1c02000).
- Phosphatidylcholine => (9Z,12Z,15Z)-Octadecatrienoic acid. Phosphatidylcholine + H2O <=> 2-Acyl-sn-glycero-3-phosphocholine + (9Z,12Z,15Z)-Octadecatrienoic acid (R07860, EC 3.1.1.32). Catalysed by phospholipase A1/A2: pldA.
